# Lipoic Acid Metabolism (SMP0381711)

Organism: Neisseria subflava NJ9703
Category: Metabolite Pathway / Metabolic
Propagated by homology from SMP0000793

## Description
Lipoic acid metabolism starts with caprylic acid being introduced into the cytoplasm, however, no transporter has been identified yet. i) Once caprylic acid is in the cytoplasm, it can react with a holo-acp through an ATP-driven 2-acylglycerophosphoethanolamine acyltransferase/acyl-ACP synthetase resulting in pyrophosphate, AMP, and octanoyl-[acp]. The latter compound can also be obtained from palmitate biosynthesis. ii) Octanoyl-acp then interacts with a lipoyl-carrier protein L-lysine through an octanoyltransferase resulting in a hydrogen ion, a holo-acyl-acp, and an N6-(octanoyl)lysine. iii) N6-(octanoyl)lysine reacts with an S-adenosylmethionine, a sulfurated[sulfur carrier], and a reduced ferredoxin through a lipoate-protein ligase A, resulting in a 5-deoxyadenosine, an L-methionine, an unsulfurated [sulfur carrier], oxidized ferredoxin, and protein N6-(octanoyl)lysine. Caprylic acid can also interact with ATP and a lipoyl-carrier protein-L-lysine through a lipoate-protein ligase A resulting in an AMP, pyrophosphate, hydrogen ion, and protein N6-(octanoyl)lysine. The latter compound reacts with an S-adenosylmethionine, a sulfurated[sulfur carrier] and a reduced ferredoxin through a lipoate-protein ligase A, resulting in a 5-deoxyadenosine, an L-methionine, an unsulfurated [sulfur carrier], oxidized ferredoxin, and a protein N6-(octanoyl)lysine. R-Lipoic acid can be absorbed from the environment, as seen in studies by Morris TW. In this pathway, the lipoyl-protein ligase LplA utilizes pre-existing lipoate that has been imported from outside the cell, and thus catalyzes a salvage pathway. Lipoic acid interacts with ATP and hydrogen ion through a lipoyl-protein ligase A, resulting in a pyrophosphate and a lipoyl-AMP (lipoyl-adenylate). This compound then interacts with a lipoyl-carrier protein-L-lysine through a lipoate-protein ligase A resulting in an AMP, a hydrogen ion, and a protein N6-(lipoyl) lysine. It has been suggested that the conversion of octanoylated-domains into lipoylated ones described in this pathway may be a type of a repair pathway, activated only if the other lipoate biosynthetic pathways are malfunctioning.

## Compounds and other labels in the diagram
(R)-lipoic acid; 5'-Deoxyadenosine; a [lipoyl-carrier protein]-L-lysine; a holo-[acyl-carrier protein]; an unsulfurated [sulfur carrier]; a sulfurated [sulfur carrier]; Caprylic acid; Hydrogen Ion; L-Methionine; Lipoyl-AMP; Magnesium; Octanoyl-[acyl-carrier protein]; Oxidized ferredoxin; Protein N6-(lipoyl)lysine; Protein N6-(octanoyl)lysine; Reduced ferredoxin; S-Adenosylmethionine